Organism: Medicago truncatula
Source: MapMan bin assignment (PLAZA 5.0)

Genes assigned to this bin (2):
- Medtr1g064060
- Medtr4g461070

MapMan bin: Nucleotide metabolism > purines > salvage pathway > adenosine kinase
Identifier: 6.1.3.3
Parent bin: Nucleotide metabolism > purines > salvage pathway
